Organism: Saccharum spontaneum
Source: MapMan bin assignment (PLAZA 5.0)

De novo (17):
Sspon.02G0037120-1B, Sspon.02G0037120-2C, Sspon.03G0024100-1A, Sspon.03G0024100-2D, Sspon.03G0037170-1B, Sspon.03G0037170-2C, Sspon.04G0004810-1A, Sspon.04G0004810-2C, Sspon.05G0002590-1A, Sspon.05G0002590-2C, Sspon.05G0002590-3D, Sspon.06G0023010-1B, Sspon.06G0023010-2D, Sspon.07G0019980-1A, Sspon.07G0019980-1P, Sspon.07G0019980-2B, Sspon.07G0019980-3C

Salvage (2):
Sspon.06G0024240-2C Sspon.06G0024240-3D

MapMan bin: Carbohydrate metabolism > nucleotide sugar biosynthesis > UDP-N-acetylglucosamine biosynthesis
Identifier: 3.13.9
Parent bin: Carbohydrate metabolism > nucleotide sugar biosynthesis
Child terms with annotated genes: Carbohydrate metabolism > nucleotide sugar biosynthesis > UDP-N-acetylglucosamine biosynthesis > de novo biosynthesis (17); Carbohydrate metabolism > nucleotide sugar biosynthesis > UDP-N-acetylglucosamine biosynthesis > salvage biosynthesis (2)
